A KEGG organism pathway
Organism: Streptomyces seoulensis (Prokaryotes > Bacteria > Actinomycetota > Streptomyces)
Projected from a reference pathway through KEGG orthologs, so not all of it need apply to this organism.

Reaction sequence 1:
(1) Ammonia => L-Glutamine. ATP + L-Glutamate + Ammonia <=> ADP + Orthophosphate + L-Glutamine (R00253, EC 6.3.1.2). Catalysed by glutamine synthetase: D0Z67_04980, glnA (D0Z67_07835), D0Z67_07900, D0Z67_08010.
(2) L-Glutamine => Carbamoyl phosphate. 2 ATP + L-Glutamine + HCO3- + H2O <=> 2 ADP + Orthophosphate + L-Glutamate + Carbamoyl phosphate (R00575, EC 6.3.5.5). Catalysed by carbamoyl-phosphate synthase large subunit: D0Z67_04300; carbamoyl-phosphate synthase small subunit: D0Z67_04305.
(3) Carbamoyl phosphate => L-Citrulline. Carbamoyl phosphate + L-Ornithine <=> Orthophosphate + L-Citrulline (R01398, EC 2.1.3.3). Catalysed by ornithine carbamoyltransferase: argF (D0Z67_22770).
(4) L-Citrulline => N-(L-Arginino)succinate. ATP + L-Citrulline + L-Aspartate <=> AMP + Diphosphate + N-(L-Arginino)succinate (R01954, EC 6.3.4.5). Catalysed by argininosuccinate synthase: D0Z67_04750.
(5) N-(L-Arginino)succinate => L-Arginine. N-(L-Arginino)succinate <=> Fumarate + L-Arginine (R01086, EC 4.3.2.1). Catalysed by argininosuccinate lyase: argH (D0Z67_27220), argH (D0Z67_04745).
(6) L-Arginine => CO2 + Ammonia. L-Arginine + 2 H2O <=> L-Ornithine + CO2 + 2 Ammonia (R13308, EC 3.5.3.27). Catalysed by arginine dihydrolase: D0Z67_03200.

Reaction sequence 2:
(1) L-Glutamate => N-Acetyl-L-glutamate. Acetyl-CoA + L-Glutamate <=> CoA + N-Acetyl-L-glutamate (R00259, EC 2.3.1.1). Catalysed by amino-acid N-acetyltransferase: D0Z67_16240; glutamate N-acetyltransferase / amino-acid N-acetyltransferase: argJ (D0Z67_04795); N-acetylglutamate synthase: D0Z67_19075.
(2) N-Acetyl-L-glutamate => N-Acetyl-L-glutamate 5-phosphate. ATP + N-Acetyl-L-glutamate <=> ADP + N-Acetyl-L-glutamate 5-phosphate (R02649, EC 2.7.2.8). Catalysed by acetylglutamate kinase: argB (D0Z67_04790).
(3) N-Acetyl-L-glutamate 5-phosphate => N-Acetyl-L-glutamate 5-semialdehyde. N-Acetyl-L-glutamate 5-semialdehyde + Orthophosphate + NADP+ <=> N-Acetyl-L-glutamate 5-phosphate + NADPH + H+ (R03443, EC 1.2.1.38). Catalysed by N-acetyl-gamma-glutamyl-phosphate reductase: D0Z67_04800.
(4) N-Acetyl-L-glutamate 5-semialdehyde => N-Acetylornithine. N-Acetylornithine + 2-Oxoglutarate <=> N-Acetyl-L-glutamate 5-semialdehyde + L-Glutamate (R02283, EC 2.6.1.11). Catalysed by acetylornithine/N-succinyldiaminopimelate aminotransferase: D0Z67_04785.
(5) N-Acetylornithine <=> L-Ornithine. N-Acetylornithine + L-Glutamate <=> L-Ornithine + N-Acetyl-L-glutamate (R02282, EC 2.3.1.35). Catalysed by glutamate N-acetyltransferase / amino-acid N-acetyltransferase: argJ.

Further reactions:
  L-Glutamate <=> Ammonia. L-Glutamate + NAD+ + H2O <=> 2-Oxoglutarate + Ammonia + NADH + H+ (R00243, EC 1.4.1.2). Catalysed by glutamate dehydrogenase: D0Z67_11055.
  L-Arginine <=> L-Citrulline. L-Arginine + H2O <=> L-Citrulline + Ammonia (R00552, EC 3.5.3.6). Catalysed by arginine deiminase: D0Z67_22765.
  L-Glutamine => Ammonia. L-Glutamine + H2O <=> L-Glutamate + Ammonia (R00256, EC 3.5.1.2, 6.3.5.5). Catalysed by carbamoyl-phosphate synthase large subunit: D0Z67_04300; carbamoyl-phosphate synthase small subunit: D0Z67_04305; phosphoribosylformylglycinamidine synthase subunit PurQ / glutaminase: purQ (D0Z67_13845).
  Urea => Ammonia + HCO3-. Urea + 2 H2O <=> HCO3- + 2 Ammonia (R13420, EC 3.5.1.5). Catalysed by urease subunit alpha: D0Z67_03255; urease subunit beta: D0Z67_03260; urease subunit gamma: D0Z67_03265.
  2-Oxoglutarate => L-Glutamate. L-Alanine + 2-Oxoglutarate <=> Pyruvate + L-Glutamate (R00258, EC 2.6.1.2). Catalysed by alanine-synthesizing transaminase: D0Z67_18530, D0Z67_23545.
  2-Oxoglutarate => L-Glutamate. L-Aspartate + 2-Oxoglutarate <=> Oxaloacetate + L-Glutamate (R00355, EC 2.6.1.1). Catalysed by aspartate aminotransferase: D0Z67_17130.

This pathway is Arginine biosynthesis - Streptomyces seoulensis.
KEGG pathway sseo00220
Class: Metabolism > Amino acid metabolism

Modules complete in this genome:
  Ornithine biosynthesis, glutamate => ornithine (M00028)
  Arginine biosynthesis, ornithine => arginine (M00844)
  Ornithine-ammonia cycle (M00978)
